Organism: Citrus clementina
Source: MapMan bin assignment (PLAZA 5.0)

Genes assigned to this bin (1):
- LOC18042879 (proteasome subunit beta type-3-A)

MapMan bin: Protein homeostasis > ubiquitin-proteasome system > 26S proteasome > 20S core particle > beta-type components > component beta type-3
Identifier: 19.2.5.1.2.3
Parent bin: Protein homeostasis > ubiquitin-proteasome system > 26S proteasome > 20S core particle > beta-type components
